Glycosaminoglycan degradation - Megalobrama amblycephala (Wuchang bream)
KEGG pathway mamb00531
Organism: Megalobrama amblycephala (Wuchang bream) (Eukaryotes > Animals > Fishes > Cypriniformes)
Derived from the reference map by orthology, which does not show that the pathway is active here.
Class: Metabolism > Glycan biosynthesis and metabolism

Heparan sulfate degradation (module M00078, complete in this genome):
1. Heparan sulfate <=> (GlcA)2 (GlcN)1 (GlcNAc)1 (LIdoA)1 (S)4. Heparan sulfate + H2O <=> Heparan sulfate + G13034 (R07811, EC 3.2.1.166, 3.2.1.-). Catalysed by heparanase: hpse (125252769); heparanase 2: hpse2 (125277227).
2. (GlcA)2 (GlcN)1 (GlcNAc)1 (LIdoA)1 (S)4 => (GlcA)2 (GlcN)1 (GlcNAc)1 (LIdoA)1 (S)3. G13034 + H2O <=> G13035 + Sulfate (R07812, EC 3.1.6.13). Catalysed by iduronate 2-sulfatase: ids (125259242).
3. (GlcA)2 (GlcN)1 (GlcNAc)1 (LIdoA)1 (S)3 => (GlcA)2 (GlcN)1 (GlcNAc)1 (S)3. G13035 + H2O <=> G13036 + L-Iduronic acid (R07813, EC 3.2.1.76). Catalysed by L-iduronidase: idua (125267270).
4. (GlcA)2 (GlcN)1 (GlcNAc)1 (S)3 => (GlcA)2 (GlcN)1 (GlcNAc)1 (S)2. G13036 + H2O <=> G13037 + Sulfate (R07814, EC 3.10.1.1). Catalysed by N-sulfoglucosamine sulfohydrolase: sgsh (125263666).
5. (GlcA)2 (GlcN)1 (GlcNAc)1 (S)2 => (GlcA)2 (GlcNAc)2 (S)2. Acetyl-CoA + G13037 <=> CoA + G13038 (R07815, EC 2.3.1.78). Catalysed by heparan-alpha-glucosaminide N-acetyltransferase: hgsnat (125272530), si:dkey-192p21.6 (125276930).
6. (GlcA)2 (GlcNAc)2 (S)2 => (GlcA)2 (GlcNAc)1 (S)2. G13038 + H2O <=> G13039 + N-Acetyl-D-glucosamine (R07816, EC 3.2.1.50). Catalysed by alpha-N-acetylglucosaminidase: naglu (125257979).
7. (GlcA)2 (GlcNAc)1 (S)2 => (GlcA)2 (GlcNAc)1 (S)1. Reaction R07817. No gene is listed for this step.
8. (GlcA)2 (GlcNAc)1 (S)1 => (GlcA)1 (GlcNAc)1 (S)1. G13040 + H2O <=> G09660 + D-Glucuronate (R07818, EC 3.2.1.31). Catalysed by beta-glucuronidase: gusb (125266287).
9. (GlcA)1 (GlcNAc)1 (S)1 => (GlcA)1 (GlcNAc)1. G09660 + H2O <=> G02632 + Sulfate (R07819, EC 3.1.6.14). Catalysed by N-acetylglucosamine-6-sulfatase: gnsa (125245100), gnsb (125262409).

Keratan sulfate degradation (module M00079, complete in this genome):
1. Keratan sulfate => (Gal)2 (GlcNAc)2 (S)3. Reaction R07805. No gene is listed for this step.
2. (Gal)2 (GlcNAc)2 (S)3 => (Gal)2 (GlcNAc)2 (S)2. G01945 + H2O <=> G01977 + Sulfate (R07806, EC 3.1.6.4). Catalysed by N-acetylgalactosamine-6-sulfatase: galns (125265846).
3. (Gal)2 (GlcNAc)2 (S)2 => (Gal)1 (GlcNAc)2 (S)2. G01977 + H2O <=> G13073 + D-Galactose (R07807, EC 3.2.1.23). Catalysed by beta-galactosidase: glb1 (125271857).
4. (Gal)1 (GlcNAc)2 (S)2 => (Gal)1 (GlcNAc)2 (S)1. G13073 + H2O <=> G13074 + Sulfate (R07808, EC 3.1.6.14). Catalysed by N-acetylglucosamine-6-sulfatase: gnsa, gnsb.
5. (Gal)1 (GlcNAc)2 (S)1 => (Gal)1 (GlcNAc)1 (S)1. G13074 + H2O <=> G01391 + N-Acetyl-D-glucosamine (R07809, EC 3.2.1.52). Catalysed by hexosaminidase: hexa (125247551), hexb (125267158).
  Alternative to steps 4-5: (Gal)1 (GlcNAc)2 (S)2 => (Gal)1 (GlcNAc)1 (S)1. G13073 + H2O <=> G01391 + N-Acetyl-D-glucosamine 6-sulfate (R07810, EC 3.2.1.52). Catalysed by hexosaminidase: hexa, hexb.

Dermatan sulfate degradation (module M00076, complete in this genome):
1. Dermatan sulfate => (GalNAc)2 (GlcA)1 (LIdoA)1 (S)3. Reaction R07820. No gene is listed for this step.
2. (GalNAc)2 (GlcA)1 (LIdoA)1 (S)3 => (GalNAc)2 (GlcA)1 (LIdoA)1 (S)2. G13041 + H2O <=> G13042 + Sulfate (R07821, EC 3.1.6.13). Catalysed by iduronate 2-sulfatase: ids.
3. (GalNAc)2 (GlcA)1 (LIdoA)1 (S)2 => (GalNAc)2 (GlcA)1 (S)2. G13042 + H2O <=> G12336 + L-Iduronic acid (R07822, EC 3.2.1.76). Catalysed by L-iduronidase: idua.
4. (GalNAc)2 (GlcA)1 (S)2 => (GalNAc)2 (GlcA)1 (S)1. G12336 + H2O <=> G13043 + Sulfate (R07823, EC 3.1.6.12). Catalysed by arylsulfatase B: 125253064.
5. (GalNAc)2 (GlcA)1 (S)1 => DWA-2. G13043 + H2O <=> DWA-2 + N-Acetylgalactosamine (R07824, EC 3.2.1.35). Catalysed by hyaluronoglucosaminidase: hyal4 (125247078), hyal6 (125247080), spam1 (125247081), hyal2b (125263640), hyal2a (125273637), hyal1 (125273638), hyal3 (125279985), si:dkey-72l14.3 (125280706).

Further reactions:
  (GalNAc)2 (GlcA)1 (S)2 => DWA-2. G12336 + H2O <=> DWA-2 + N-Acetylgalactosamine 4-sulfate (R07825, EC 3.2.1.35). Catalysed by hyaluronoglucosaminidase: hyal4, hyal6, spam1, hyal2b, hyal2a, hyal1, hyal3, si:dkey-72l14.3.
  Hyaluronic acid => (GlcA)2 (GlcNAc)2. Hyaluronic acid + H2O <=> Hyaluronic acid + G00526 (R10905, EC 3.2.1.35). Catalysed by hyaluronoglucosaminidase: hyal4, hyal6, spam1, hyal2b, hyal2a, hyal1, hyal3, si:dkey-72l14.3.
  (GlcA)2 (GlcNAc)2 => (GlcA)1 (GlcNAc)2. G00526 + H2O <=> G00711 + D-Glucuronate (R10830, EC 3.2.1.31). Catalysed by beta-glucuronidase: gusb.

Modules complete in this genome:
  Dermatan sulfate degradation (M00076)
  Chondroitin sulfate degradation (M00077)
  Heparan sulfate degradation (M00078)
  Keratan sulfate degradation (M00079)
